A KEGG organism pathway
Organism: Bacillus bombysepticus (Prokaryotes > Bacteria > Bacilli > Bacillus)
The steps and any description are KEGG's general ones. This genome's genes are matched to them by orthology.

[Reaction sequence 1 (genes listed for only part of it)]
1) 3-Phospho-D-glycerate => 3-Phosphonooxypyruvate. 3-Phospho-D-glycerate + NAD+ <=> 3-Phosphonooxypyruvate + NADH + H+ (R01513, EC 1.1.1.95). Catalysed by D-3-phosphoglycerate dehydrogenase / 2-oxoglutarate reductase: CY96_15035.
2) 3-Phosphonooxypyruvate => O-Phospho-L-serine. O-Phospho-L-serine + 2-Oxoglutarate <=> 3-Phosphonooxypyruvate + L-Glutamate (R04173, EC 2.6.1.52). Catalysed by phosphoserine aminotransferase: CY96_15040.
3) O-Phospho-L-serine => L-Serine. Reaction R00582. No gene is listed for this step.

[Reaction sequence 2 (genes listed for only part of it)]
1) D-Ribulose 5-phosphate + Formaldehyde => D-arabino-Hex-3-ulose 6-phosphate. Reaction R05338. No gene is listed for this step.
2) D-arabino-Hex-3-ulose 6-phosphate => D-Fructose 6-phosphate. Reaction R05339. No gene is listed for this step.
3) D-Fructose 6-phosphate => D-Fructose 1,6-bisphosphate. ATP + D-Fructose 6-phosphate <=> ADP + D-Fructose 1,6-bisphosphate (R00756, EC 2.7.1.11). Catalysed by 6-phosphofructokinase 1: CY96_22150.
4) D-Fructose 1,6-bisphosphate <=> D-Glyceraldehyde 3-phosphate. D-Fructose 1,6-bisphosphate <=> Glycerone phosphate + D-Glyceraldehyde 3-phosphate (R01068, EC 4.1.2.13). Catalysed by fructose-bisphosphate aldolase, class II: CY96_25805.

[Further reactions]
* Glycine => L-Serine. 5,10-Methylenetetrahydrofolate + Glycine + H2O <=> Tetrahydrofolate + L-Serine (R00945, EC 2.1.2.1). Catalysed by glycine hydroxymethyltransferase: CY96_25690.
* 2-Phospho-D-glycerate <=> Phosphoenolpyruvate. 2-Phospho-D-glycerate <=> Phosphoenolpyruvate + H2O (R00658, EC 4.2.1.11). Catalysed by enolase 1/2/3: eno (CY96_24670).
* Oxaloacetate => (S)-Malate. (S)-Malate + NAD+ <=> Oxaloacetate + NADH + H+ (R00342, EC 1.1.1.37). Catalysed by malate dehydrogenase: CY96_22115.
* Acetate <=> Acetyl phosphate. ATP + Acetate <=> ADP + Acetyl phosphate (R00315, EC 2.7.2.1). Catalysed by acetate kinase: CY96_22330.
* Acetyl phosphate <=> Acetyl-CoA. Acetyl-CoA + Orthophosphate <=> CoA + Acetyl phosphate (R00230, EC 2.3.1.8). Catalysed by phosphate acetyltransferase: eutD (CY96_26060).
* Acetate <=> Acetyl-CoA. ATP + Acetate + CoA <=> AMP + Diphosphate + Acetyl-CoA (R00235, EC 6.2.1.1). Catalysed by acetyl-CoA synthetase: CY96_22370, CY96_11510, CY96_22485.
* (2R)-3-Sulfolactate => 3-Sulfopyruvate. (2R)-3-Sulfolactate + NAD+ <=> 3-Sulfopyruvate + NADH + H+ (R07136, EC 1.1.1.37). Catalysed by malate dehydrogenase: CY96_22115.
* D-Fructose 1,6-bisphosphate => D-Fructose 6-phosphate. D-Fructose 1,6-bisphosphate + H2O <=> D-Fructose 6-phosphate + Orthophosphate (R00762, EC 3.1.3.11). Catalysed by fructose-1,6-bisphosphatase II: glpX (CY96_24005), glpX (CY96_25790).
* L-Serine => 5,10-Methylenetetrahydromethanopterin. L-Serine + 5,6,7,8-Tetrahydromethanopterin <=> 5,10-Methylenetetrahydromethanopterin + Glycine + H2O (R09099, EC 2.1.2.1). Catalysed by glycine hydroxymethyltransferase: CY96_25690.
* 2-Phospho-D-glycerate <=> 3-Phospho-D-glycerate (R01518, EC 5.4.2.11, 5.4.2.12). Catalysed by 2,3-bisphosphoglycerate-dependent phosphoglycerate mutase: CY96_07620, CY96_17825, CY96_09395, gpmA (CY96_11175), CY96_24045; 2,3-bisphosphoglycerate-independent phosphoglycerate mutase: CY96_24675.
* Formate => CO2. Formate + NAD+ <=> H+ + CO2 + NADH (R00519, EC 1.17.1.9). Catalysed by formate dehydrogenase major subunit: CY96_02115, CY96_16860.
* S-(Hydroxymethyl)glutathione => S-Formylglutathione. S-(Hydroxymethyl)glutathione + NAD+ <=> S-Formylglutathione + NADH + H+ (R06983, EC 1.1.1.284). Catalysed by S-(hydroxymethyl)glutathione dehydrogenase / alcohol dehydrogenase: CY96_14370.

The pathway described above: Methane metabolism - Bacillus bombysepticus
KEGG pathway bby00680
Class: Metabolism > Energy metabolism
